FoF1-type ATP synthase in Ureibacillus thermosphaericus A1

Genome GCF_002370195.2 (Bacilli); 8 of 12 orthologous groups present.

- AtpA, FoF1-type ATP synthase, alpha subunit (COG0056; EC 7.1.2.2): UtA1_RS05760 (WP_016837236.1, 503 aa)
- AtpD, FoF1-type ATP synthase, beta subunit (COG0055; EC 7.1.2.2): UtA1_RS05770 (WP_096550335.1, 471 aa)
- AtpG, FoF1-type ATP synthase, gamma subunit (COG0224; EC 7.1.2.2): UtA1_RS05765 (WP_016837235.1, 288 aa)
- AtpH, FoF1-type ATP synthase, delta subunit (COG0712; EC 7.1.2.2): UtA1_RS05755 (WP_016837237.1, 180 aa)
- AtpC, FoF1-type ATP synthase, epsilon subunit (COG0355; EC 7.1.2.2): UtA1_RS05775 (WP_016837233.1, 135 aa)
- AtpB, FoF1-type ATP synthase, membrane subunit a (COG0356; EC 7.1.2.2): UtA1_RS05740 (WP_096550334.1, 241 aa)
- AtpF, FoF1-type ATP synthase, membrane subunit b or b' (COG0711; EC 7.1.2.2): UtA1_RS05750 (WP_026018982.1, 174 aa)
- AtpE, FoF1-type ATP synthase, membrane subunit c/Archaeal/vacuolar-type H+-ATPase, subunit K (COG0636; EC 7.1.2.2): UtA1_RS05745 (WP_016837239.1, 70 aa)
Not found in this genome: AtpI (COG3312), AtpZ (COG5336), Atp1 (COG5756), AtpR (COG5757)
